GMP biosynthesis in Companilactobacillus pabuli

Class: Purine metabolism. Proteins placed by automatic annotation (unreviewed entries).

Sub-pathway: GMP from XMP (L-Gln route)
Step 1 of 1: GMP synthase (glutamine-hydrolyzing) (EC 6.3.5.2). Genes: guaA (G6534_11390, A0A7L7L0J0)
  XMP + L-glutamine + ATP + H2O = GMP + L-glutamate + AMP + diphosphate + 2 H(+) [RHEA:11680]
